sulfolipid biosynthesis

Organism: Synechococcus elongatus PCC 7942
Source: SynelCyc 26.5
This pathway was predicted computationally in this organism.

Reactions in order:
1. UDP-α-D-glucose + sulfite + H+ => UDP-α-D-sulfoquinovopyranose + H2O (EC 3.13.1.1; RXN-1223)
   no enzyme is linked to this step in the database
2. UDP-α-D-sulfoquinovopyranose + a 1,2-diacyl-sn-glycerol => a 1,2-diacyl-3-(6-sulfo-α-D-quinovosyl)-sn-glycerol + UDP + H+ (EC 2.4.1; RXN-1224)
   enzyme: sulfoquinovosyldiacylglycerol synthase, encoded by sqdX (SYNPCC7942_0579); evidence: experimental, PMID 10629209

Genes (1): sqdX

Identifier: PWYQT-4427
Pathway class: Fatty Acid and Lipid Biosynthesis
Evidence: computational
